Methylglyoxal degradation in Litoreibacter janthinus

Class: Secondary metabolite metabolism. Proteins placed by automatic annotation (unreviewed entries).

Sub-pathway: (R)-lactate from methylglyoxal
Step 2 of 2: hydroxyacylglutathione hydrolase (EC 3.1.2.6). Genes: gloB (SAMN04488002_2596, A0A1I6H6Y1)
  an S-(2-hydroxyacyl)glutathione + H2O = a 2-hydroxy carboxylate + glutathione + H(+) [RHEA:21864]
